Pathway: Pantothenate and CoA biosynthesis - Candidatus Megaera endosymbiont of Mesostigma viride
KEGG pathway menm00770
Organism: Candidatus Megaera endosymbiont of Mesostigma viride (Prokaryotes > Bacteria > Alphaproteobacteria > Megaera)
Projected from a reference pathway through KEGG orthologs, so not all of it need apply to this organism.
Class: Metabolism > Metabolism of cofactors and vitamins

Reactions
Pantetheine 4'-phosphate <=> Dephospho-CoA. ATP + Pantetheine 4'-phosphate <=> Diphosphate + Dephospho-CoA (R03035, EC 2.7.7.3). Catalysed by pantetheine-phosphate adenylyltransferase: coaD (LF888_01065).
L-Valine <=> 3-Methyl-2-oxobutanoic acid. L-Valine + 2-Oxoglutarate <=> 3-Methyl-2-oxobutanoic acid + L-Glutamate (R01214, EC 2.6.1.42). Catalysed by branched-chain amino acid aminotransferase: LF888_01730.
Dephospho-CoA => CoA. ATP + Dephospho-CoA <=> ADP + CoA (R00130, EC 2.7.1.24). Catalysed by dephospho-CoA kinase: coaE (LF888_04820).
CoA + Apo-[acyl-carrier protein] => Acyl-carrier protein + Adenosine 3',5'-bisphosphate. CoA + Apo-[acyl-carrier protein] <=> Adenosine 3',5'-bisphosphate + Acyl-carrier protein (R01625, EC 2.7.8.7, 2.7.8.-). Catalysed by holo-[acyl-carrier protein] synthase: acpS (LF888_06360); 4'-phosphopantetheinyl transferase: LF888_00300.
